Organism: Virgibacillus phasianinus. Proteins placed by automatic annotation (unreviewed entries).

Member: ribonucleoside-diphosphate reductase (EC 1.17.4.1). Genes: CFK37_03420 (A0A220TZW4), CFK37_03425 (A0A220U835)
  a 2'-deoxyribonucleoside 5'-diphosphate + [thioredoxin]-disulfide + H2O = a ribonucleoside 5'-diphosphate + [thioredoxin]-dithiol [RHEA:23252]

Pathway: DNA replication (genetic information processing) in Virgibacillus phasianinus.
